Organism: Helianthus annuus
Source: MapMan bin assignment (PLAZA 5.0)

Genes assigned to this bin (5):
HanXRQChr05g0129261 HanXRQChr07g0195691 HanXRQChr12g0381101 HanXRQChr14g0462561 HanXRQChr16g0521811

MapMan bin: Multi-process regulation > circadian clock system > evening element regulation > clock factor (REVEILLE)
Identifier: 27.1.6.2
Parent bin: Multi-process regulation > circadian clock system > evening element regulation
